One subsystem of 1891644.4 (emmamglass/ProbioticsAndWomensHealth), a genome-scale metabolic model of Epidermidibacterium keratini: 8 reactions and 17 genes.
The model file names no subsystems; reactions are grouped by the subsystem or pathway that their identifiers have in BiGG, VMH, KEGG or MetaCyc, so a group may be only a fragment of its pathway.
Identifiers like nml:Namu_4544 are KEGG genes, often of other species, which seem to stand in for this genome's matching genes.

1. D-Glyceraldehyde:Nad+ Oxidoreductase, EC 1.2.1.3
   D-Glyceraldehyde + H2O + NAD => NADH + 2 H+ + Glycerate  (cytosol)
   Genes: nml:Namu_4544 or eke:EK0264_04455 or psea:WY02_17810 or eke:EK0264_18985

2. Monoacylglycerol Acylhydrolase, EC 3.1.1.23, 3.1.1.79
   Glyceride + H2O <=> Glycerol + Carboxylic acid + H+  (cytosol)
   Genes: masy:DPH57_15860

3. ATP:glycerol 3-phosphotransferase, EC 2.7.1.30
   ATP + Glycerol <=> ADP + H+ + Glycerol-3-phosphate  (cytosol)
   Genes: amd:AMED_4411 or eke:EK0264_01995

4. Sn-Glycerol-3-Phosphate Phosphohydrolase, EC 3.1.3.21
   Glycerol-3-phosphate + H2O => Glycerol + Phosphate  (cytosol)
   Genes: eke:EK0264_00610 or mmin:MMIN_34750

5. Phosphatidylglycerol:Membrane-Derived-Oligosaccharide-D-Glucose Glycerophosphotransferase, EC 2.7.8.20
   Diglucosyl-diacylglycerol + Phosphatidylglycerol <=> Glycerophosphoglycoglycerolipid + 1,2-Diacyl-sn-glycerol  (cytosol)
   Genes: orn:DV701_17895

6. UDPglucose:1,2-diacylglycerol 3-D-glucosyltransferase, EC 2.4.1.157, 2.4.1.336
   UDP-glucose + 1,2-Diacyl-sn-glycerol <=> Glcbeta1->3acyl2Gro + UDP  (cytosol)
   Genes: asla:NCTC11923_02184

7. ATP:1,2-diacylglycerol 3-phosphotransferase, EC 2.7.1.107
   ATP + 1,2-Diacyl-sn-glycerol <=> 1,2-diacyl-sn-glycerol 3-phosphate + ADP + H+  (cytosol)
   Genes: bcn:Bcen_1660 or now:GBF35_32050 or hnv:DDQ68_01510 or apr:Apre_0330 or mhyd:GTQ55_07830

8. Acyl-Coa:1,2-Diacyl-Sn-Glycerol O-Acyltransferase, EC 2.3.1.20
   Triglyceride + CoA <=> Acyl-CoA + 1,2-Diacyl-sn-glycerol  (cytosol)
   Genes: eke:EK0264_15620

Subsystem: Glycerolipid metabolism